XMP biosynthesis via salvage pathway in Enterobacter cloacae subsp. cloacae ATCC 13047

Class: Purine metabolism. Proteins placed by automatic annotation (unreviewed entries).

Sub-pathway: XMP from xanthine
Step 1 of 1: xanthine phosphoribosyltransferase (EC 2.4.2.22); hypoxanthine phosphoribosyltransferase (EC 2.4.2.8). Genes: gpt (ECL_01068, A0A0H3CFI1)
  XMP + diphosphate = xanthine + 5-phospho-alpha-D-ribose 1-diphosphate [RHEA:10800]
  IMP + diphosphate = hypoxanthine + 5-phospho-alpha-D-ribose 1-diphosphate [RHEA:17973]
  GMP + diphosphate = guanine + 5-phospho-alpha-D-ribose 1-diphosphate [RHEA:25424]
